# beta-Alanine metabolism - Curtobacterium sp. BH-2-1-1
KEGG pathway cub00410
Organism: Curtobacterium sp. BH-2-1-1 (Prokaryotes > Bacteria > Actinomycetota > Curtobacterium)
Derived from the reference map by orthology, which does not show that the pathway is active here.
Class: Metabolism > Metabolism of other amino acids

Reactions:
- Propanoyl-CoA <=> Propenoyl-CoA. Propanoyl-CoA + Oxygen <=> Propenoyl-CoA + Hydrogen peroxide (R12356, EC 1.3.3.6). Catalysed by acyl-CoA oxidase: BJK06_17190.
- 3-Oxopropanoate => Acetyl-CoA. 3-Oxopropanoate + CoA + NAD+ <=> Acetyl-CoA + CO2 + NADH + H+ (R00705, EC 1.2.1.18, 1.2.1.27). Catalysed by malonate-semialdehyde dehydrogenase (acetylating) / methylmalonate-semialdehyde dehydrogenase: BJK06_03660.
- 3-Oxopropanoate => Acetyl-CoA. 3-Oxopropanoate + CoA + NADP+ <=> Acetyl-CoA + CO2 + NADPH + H+ (R00706, EC 1.2.1.18). Catalysed by malonate-semialdehyde dehydrogenase (acetylating) / methylmalonate-semialdehyde dehydrogenase: BJK06_03660.
- beta-Alanine <=> 3-Oxopropanoate. beta-Alanine + 2-Oxoglutarate <=> 3-Oxopropanoate + L-Glutamate (R00908, EC 2.6.1.19). Catalysed by 4-aminobutyrate aminotransferase / (S)-3-amino-2-methylpropionate transaminase / 5-aminovalerate transaminase: BJK06_07965.
- 3-Ureidopropionate <=> beta-Alanine. 3-Ureidopropionate + H2O <=> beta-Alanine + CO2 + Ammonia (R00905, EC 3.5.1.6). Catalysed by beta-ureidopropionase: BJK06_11560.
